# Aminoacyl-tRNA biosynthesis - Flavobacterium psychrophilum CSF259-93
KEGG pathway fpc00970
Organism: Flavobacterium psychrophilum CSF259-93 (Prokaryotes > Bacteria > Bacteroidota > Flavobacterium)
Genes are placed on KEGG's reference pathway by orthology. The organism may not use every step.
Class: Genetic Information Processing > Translation

Reactions
L-Tyrosine => L-Tyrosyl-tRNA(Tyr). ATP + L-Tyrosine + tRNA(Tyr) <=> AMP + Diphosphate + L-Tyrosyl-tRNA(Tyr) (R02918, EC 6.1.1.1). Catalysed by tyrosyl-tRNA synthetase: FPSM_00177.
L-Alanine => L-Alanyl-tRNA. ATP + L-Alanine + tRNA(Ala) <=> AMP + Diphosphate + L-Alanyl-tRNA (R03038, EC 6.1.1.7). Catalysed by alanyl-tRNA synthetase: FPSM_00857.
L-Arginine => L-Arginyl-tRNA(Arg). ATP + L-Arginine + tRNA(Arg) <=> AMP + Diphosphate + L-Arginyl-tRNA(Arg) (R03646, EC 6.1.1.19). Catalysed by arginyl-tRNA synthetase: FPSM_01969.
L-Asparagine => L-Asparaginyl-tRNA(Asn). ATP + L-Asparagine + tRNA(Asn) <=> AMP + Diphosphate + L-Asparaginyl-tRNA(Asn) (R03648, EC 6.1.1.22). Catalysed by asparaginyl-tRNA synthetase: FPSM_02369.
L-Cysteine => L-Cysteinyl-tRNA(Cys). ATP + L-Cysteine + tRNA(Cys) <=> AMP + Diphosphate + L-Cysteinyl-tRNA(Cys) (R03650, EC 6.1.1.16). Catalysed by cysteinyl-tRNA synthetase: FPSM_01735.
L-Glutamine => Glutaminyl-tRNA. ATP + L-Glutamine + tRNA(Gln) <=> AMP + Diphosphate + Glutaminyl-tRNA (R03652, EC 6.1.1.18). Catalysed by glutaminyl-tRNA synthetase: FPSM_02629.
Glycine => Glycyl-tRNA(Gly). ATP + Glycine + tRNA(Gly) <=> AMP + Diphosphate + Glycyl-tRNA(Gly) (R03654, EC 6.1.1.14). Catalysed by glycyl-tRNA synthetase: FPSM_02559.
L-Histidine => L-Histidyl-tRNA(His). ATP + L-Histidine + tRNA(His) <=> AMP + Diphosphate + L-Histidyl-tRNA(His) (R03655, EC 6.1.1.21). Catalysed by histidyl-tRNA synthetase: FPSM_00772.
L-Isoleucine => L-Isoleucyl-tRNA(Ile). ATP + L-Isoleucine + tRNA(Ile) <=> AMP + Diphosphate + L-Isoleucyl-tRNA(Ile) (R03656, EC 6.1.1.5). Catalysed by isoleucyl-tRNA synthetase: FPSM_00243.
L-Leucine => L-Leucyl-tRNA. ATP + L-Leucine + tRNA(Leu) <=> AMP + Diphosphate + L-Leucyl-tRNA (R03657, EC 6.1.1.4). Catalysed by leucyl-tRNA synthetase: FPSM_02492.
L-Lysine => L-Lysyl-tRNA. ATP + L-Lysine + tRNA(Lys) <=> AMP + Diphosphate + L-Lysyl-tRNA (R03658, EC 6.1.1.6). Catalysed by lysyl-tRNA synthetase, class II: FPSM_02112.
L-Methionine => L-Methionyl-tRNA. ATP + L-Methionine + tRNA(Met) <=> AMP + Diphosphate + L-Methionyl-tRNA (R03659, EC 6.1.1.10). Catalysed by methionyl-tRNA synthetase: FPSM_00059.
L-Methionyl-tRNA + 10-Formyltetrahydrofolate <=> Tetrahydrofolate + N-Formylmethionyl-tRNA (R03940, EC 2.1.2.9). Catalysed by methionyl-tRNA formyltransferase: FPSM_00784.
L-Phenylalanine => L-Phenylalanyl-tRNA(Phe). ATP + L-Phenylalanine + tRNA(Phe) <=> AMP + Diphosphate + L-Phenylalanyl-tRNA(Phe) (R03660, EC 6.1.1.20). Catalysed by phenylalanyl-tRNA synthetase alpha chain: FPSM_00133; phenylalanyl-tRNA synthetase beta chain: FPSM_01442.
L-Proline => L-Prolyl-tRNA(Pro). ATP + L-Proline + tRNA(Pro) <=> AMP + Diphosphate + L-Prolyl-tRNA(Pro) (R03661, EC 6.1.1.15). Catalysed by prolyl-tRNA synthetase: FPSM_01869.
L-Serine => L-Seryl-tRNA(Ser). ATP + L-Serine + tRNA(Ser) <=> AMP + Diphosphate + L-Seryl-tRNA(Ser) (R03662, EC 6.1.1.11). Catalysed by seryl-tRNA synthetase: FPSM_00075.
L-Threonine => L-Threonyl-tRNA(Thr). ATP + L-Threonine + tRNA(Thr) <=> AMP + Diphosphate + L-Threonyl-tRNA(Thr) (R03663, EC 6.1.1.3). Catalysed by threonyl-tRNA synthetase: FPSM_01477.
L-Tryptophan => L-Tryptophanyl-tRNA(Trp). ATP + L-Tryptophan + tRNA(Trp) <=> AMP + Diphosphate + L-Tryptophanyl-tRNA(Trp) (R03664, EC 6.1.1.2). Catalysed by tryptophanyl-tRNA synthetase: FPSM_02365.
L-Valine => L-Valyl-tRNA(Val). ATP + L-Valine + tRNA(Val) <=> AMP + Diphosphate + L-Valyl-tRNA(Val) (R03665, EC 6.1.1.9). Catalysed by valyl-tRNA synthetase: FPSM_01108.
L-Aspartate => L-Aspartyl-tRNA(Asp). tRNA(Asp) + L-Aspartate + ATP <=> L-Aspartyl-tRNA(Asp) + Diphosphate + AMP (R05577, EC 6.1.1.12). Catalysed by aspartyl-tRNA synthetase: FPSM_00306.
L-Glutamate => L-Glutamyl-tRNA(Glu). tRNA(Glu) + L-Glutamate + ATP <=> L-Glutamyl-tRNA(Glu) + Diphosphate + AMP (R05578, EC 6.1.1.17). Catalysed by glutamyl-tRNA synthetase: FPSM_02634.
L-Serine => L-Seryl-tRNA(Sec). ATP + L-Serine + tRNA(Sec) <=> AMP + Diphosphate + L-Seryl-tRNA(Sec) (R08218, EC 6.1.1.11). Catalysed by seryl-tRNA synthetase: FPSM_00075.

Other genes on the map
FPSM_r001: tRNA-Asn [K14220]
FPSM_r002: tRNA-Leu [K14228]
FPSM_r003: tRNA-Leu [K14228]
FPSM_r004: tRNA-Met [K14230]
FPSM_r005: tRNA-Asp [K14221]
FPSM_r006: tRNA-Gln [K14223]
FPSM_r007: tRNA-Leu [K14228]
FPSM_r008: tRNA-Gly [K14225]
FPSM_r010: tRNA-Ile [K14227]
FPSM_r011: tRNA-Ala [K14218]
FPSM_r013: tRNA-Gly [K14225]
FPSM_r014: tRNA-Arg [K14219]
FPSM_r015: tRNA-Met [K14230]
FPSM_r016: tRNA-Met [K14230]
FPSM_r017: tRNA-Met [K14230]
FPSM_r018: tRNA-Thr [K14234]
FPSM_r019: tRNA-Ser [K14233]
FPSM_r021: tRNA-Ile [K14227]
FPSM_r022: tRNA-Ala [K14218]
FPSM_r024: tRNA-Tyr [K14236]
FPSM_r025: tRNA-Val [K14237]
FPSM_r027: tRNA-Ala [K14218]
FPSM_r028: tRNA-Ile [K14227]
FPSM_r030: tRNA-Arg [K14219]
FPSM_r031: tRNA-Pro [K14232]
FPSM_r032: tRNA-Ser [K14233]
FPSM_r033: tRNA-Arg [K14219]
FPSM_r034: tRNA-His [K14226]
FPSM_r035: tRNA-Val [K14237]
FPSM_r037: tRNA-Ala [K14218]
FPSM_r038: tRNA-Ile [K14227]
FPSM_r040: tRNA-Glu [K14224]
FPSM_r041: tRNA-Glu [K14224]
FPSM_r042: tRNA-Lys [K14229]
FPSM_r043: tRNA-Lys [K14229]
FPSM_r044: tRNA-Leu [K14228]
FPSM_r046: tRNA-Ala [K14218]
FPSM_r047: tRNA-Ile [K14227]
FPSM_r049: tRNA-Pro [K14232]
FPSM_r050: tRNA-Trp [K14235]
FPSM_r051: tRNA-Thr [K14234]
FPSM_r052: tRNA-Tyr [K14236]
FPSM_r053: tRNA-Thr [K14234]
FPSM_r055: tRNA-Ala [K14218]
FPSM_r056: tRNA-Ile [K14227]
FPSM_r058: tRNA-Ser [K14233]
FPSM_r059: tRNA-Ala [K14218]
FPSM_r060: tRNA-Phe [K14231]
FPSM_r061: tRNA-Cys [K14222]

Compounds on the reference map, across all species
L-Glutamate; Glycine; L-Alanine; L-Lysine; L-Aspartate; L-Arginine; L-Glutamine; L-Serine; L-Methionine; L-Tryptophan; L-Phenylalanine; L-Tyrosine; L-Cysteine; Tetrahydrofolate; L-Leucine; L-Histidine; L-Proline; L-Asparagine; L-Valine; L-Threonine; 10-Formyltetrahydrofolate; L-Isoleucine; L-Alanyl-tRNA; O-Phospho-L-serine; L-Lysyl-tRNA; L-Leucyl-tRNA; L-Arginyl-tRNA(Arg); Glutaminyl-tRNA; Glycyl-tRNA(Gly); L-Methionyl-tRNA; L-Seryl-tRNA(Ser); L-Valyl-tRNA(Val); L-Prolyl-tRNA(Pro); L-Tyrosyl-tRNA(Tyr); L-Aspartyl-tRNA(Asp); L-Glutamyl-tRNA(Glu); L-Histidyl-tRNA(His); L-Threonyl-tRNA(Thr); L-Cysteinyl-tRNA(Cys); L-Isoleucyl-tRNA(Ile); N-Formylmethionyl-tRNA; L-Asparaginyl-tRNA(Asn); L-Phenylalanyl-tRNA(Phe); L-Tryptophanyl-tRNA(Trp); L-Glutamyl-tRNA(Gln); L-Aspartyl-tRNA(Asn); L-Seryl-tRNA(Sec); L-Selenocysteinyl-tRNA(Sec); L-Pyrrolysine; O-Phosphoseryl-tRNA(Sec); O-Phosphoseryl-tRNA(Cys); L-Pyrrolysyl-tRNA(Pyl)

Related pathways
Alanine, aspartate and glutamate metabolism; Glycine, serine and threonine metabolism; Cysteine and methionine metabolism; Valine, leucine and isoleucine biosynthesis; Lysine biosynthesis; Arginine and proline metabolism; Histidine metabolism; Tryptophan metabolism; Phenylalanine, tyrosine and tryptophan biosynthesis
